L-threonine biosynthesis in Serratia odorifera DSM 4582

Class: Amino-acid biosynthesis. Proteins placed by automatic annotation (unreviewed entries).

Sub-pathway: L-threonine from L-aspartate
Step 1 of 5: aspartate kinase (EC 2.7.2.4). Genes: lysC (HMPREF0758_1691, D4E0J1)
  L-aspartate + ATP = 4-phospho-L-aspartate + ADP [RHEA:23776]
Step 1 of 5: aspartate kinase (EC 2.7.2.4); homoserine dehydrogenase (EC 1.1.1.3). Genes: thrA (HMPREF0758_0591, D4DXE1)
  L-aspartate + ATP = 4-phospho-L-aspartate + ADP [RHEA:23776]
  L-homoserine + NAD(+) = L-aspartate 4-semialdehyde + NADH + H(+) [RHEA:15757]
  L-homoserine + NADP(+) = L-aspartate 4-semialdehyde + NADPH + H(+) [RHEA:15761]
Step 2 of 5: aspartate-semialdehyde dehydrogenase (EC 1.2.1.11). Genes: asd (HMPREF0758_1065, D4DYR5)
  L-aspartate 4-semialdehyde + phosphate + NADP(+) = 4-phospho-L-aspartate + NADPH + H(+) [RHEA:24284]
Step 3 of 5: homoserine dehydrogenase (EC 1.1.1.3). Genes: metL (HMPREF0758_1159, D4DZ09)
  L-homoserine + NAD(+) = L-aspartate 4-semialdehyde + NADH + H(+) [RHEA:15757]
  L-homoserine + NADP(+) = L-aspartate 4-semialdehyde + NADPH + H(+) [RHEA:15761]
Step 4 of 5: homoserine kinase (EC 2.7.1.39). Genes: thrB (HMPREF0758_0590, D4DXE0)
  L-homoserine + ATP = O-phospho-L-homoserine + ADP + H(+) [RHEA:13985]
Step 5 of 5: threonine synthase (EC 4.2.3.1). Genes: thrC (HMPREF0758_0589, D4DXD9)
  O-phospho-L-homoserine + H2O = L-threonine + phosphate [RHEA:10840]

Not placed at a step:
Other members. Genes: metM2 (HMPREF0758_1160, D4DZ10)
